Organism: Carica papaya
Source: PapayaCyc enzyme list, placed on PMN pathways by enzyme name (computationally predicted pathway/genome database)

Reactions in order:
1. L-tryptophan + H+ => tryptamine + CO2 (EC 4.1.1.28, 4.1.1.105)
   enzyme: L-tryptophan decarboxylase, encoded by EVM.TU.SUPERCONTIG_34.65
2. tryptamine + H2O + dioxygen => ammonium + (indol-3-yl)acetaldehyde + hydrogen peroxide (EC 1.4.3.4)
   no enzyme is linked to this step in the database
3. (indol-3-yl)acetaldehyde + dioxygen + H2O => H+ + (indol-3-yl)acetate + hydrogen peroxide (EC 1.2.3.7)
   enzyme: (indol-3-yl)acetaldehyde:oxygen oxidoreductase, encoded by EVM.TU.SUPERCONTIG_103.94

Genes (2): EVM.TU.SUPERCONTIG_34.65, EVM.TU.SUPERCONTIG_103.94

Pathway name: L-tryptophan degradation VI (via tryptamine)

Identifier: PWY-3181
Pathway class: Alkaloid Biosynthesis; Nitrogen-Containing Secondary Compound Biosynthesis; L-tryptophan Degradation
Linked pathways: tryptamine -> tryptamine + secologanin <=> 3-α(S)-strictosidine + H2O
Evidence in the reference record: experimental
References: PMID 4036551

Summary (from the reference record of this pathway):
Tryptamine is an important molecule in eukaryotes. In mammals, tryptamine is an endogenous neuroactive metabolite of tryptophan, with behavioral, physiological and pharmacological effects [PMID 8098507]. In plants, tryptamine is a merging point of primary and secondary metabolism. Tryptamine, which is derived from tryptophan by the action of tryptophan decarboxylase, provides the indole unit of monoterpenoid-indole and derived alkaloids, many of which are psychoactive [PMID 8868227, 9490777]. Tryptophan decarboxylase has been cloned from Catharanthus roseus, and overexpressed in Nicotiana tabacum; it resulted in high tryptamine levels, and resistance to whitefly [PMID 12228625]. The pathway is widely spread in plants and fungi [PMID 8868227], but little information is available about tryptamine in bacterial metabolism. Mitoma and Udenfriend [PMID 14423022] have demonstrated that strains of Streptococcus faecalis possess tryptophan decarboxylase activity, transforming tryptophan to tryptamine. However, since their enzyme preparation also had tyrosine and phenylalanine decarboxylase activity, and taking into account the very high Km that enzyme had for tryptophan (13 mM), they were not sure whether tryptophan decarboxylation in that organism was a result of a distinct enzyme or an activity of aromatic L-amino acid decarboxylase (EC 4.1.1.28). Perley and Stowe [PMID 4960870] demonstrated production of tryptamine from tryptophan by Bacillus cereus strain KVT. The enzyme required pyridoxal phosphate as a cofactor, and had an optimum pH of 8.0. Buki et al [PMID 4036551] isolated and partially purified a tryptophan decarboxylase from another Bacillus strain. Nakazawa et al detected an aromatic L-amino acid decarboxylase in several bacterial species, which was highly active against tryptophan, forming tryptamine [PMID 4441405]. The highest activity was detected in several Micrococcus species. The carboxylase was produced constitutively, but was repressed by high concentrations of tryptamine. It has been suggested that the soil bacterium Azospirillum brasilense, which lives in association with the roots of grasses and cereals, possesses a pathway for the production of IAA from tryptophan via tryptamine [PMID 11129057]. The organism was able to convert tryptamine, which was added to the growth medium, to IAA, but no enzyme has been identified.
